Tyrosine, Tryptophan, and Phenylalanine Metabolism in Lysinimicrobium mangrovi NBRC 105856
Subsystem of EMBL GEMs Lysinimicrobium mangrovi NBRC 105856, a genome-scale metabolic model of Lysinimicrobium mangrovi NBRC 105856. It holds 19 reactions and 22 genes.
The model file names no subsystems; reactions are grouped by the subsystem or pathway that their identifiers have in BiGG, VMH, KEGG or MetaCyc, so a group may be only a fragment of its pathway.

reaction | equation | compartment | EC | gene rule | PMID
3-deoxy-D-arabino-heptulosonate 7-phosphate synthetase | D-Erythrose 4-phosphate + H2O + Phosphoenolpyruvate → 2-Dehydro-3-deoxy-D-arabino-heptonate 7-phosphate + Phosphate | cytosol | 2.5.1.54 | WP_042211932.1 | -
3-dehydroquinate synthase | 2-Dehydro-3-deoxy-D-arabino-heptonate 7-phosphate → 3-Dehydroquinate + Phosphate | cytosol | 4.2.3.4 | WP_042212097.1 | -
3-dehydroquinate dehydratase, irreversible | 3-Dehydroquinate → 3-Dehydroshikimate + H2O | cytosol | 4.2.1.10 | WP_042212100.1 | -
Shikimate dehydrogenase | 3-Dehydroshikimate + H+ + NADPH ⇌ NADP+ + Shikimate | cytosol | 1.1.1.282 | WP_042212076.1 or WP_042214326.1 | -
Shikimate kinase | ATP + Shikimate → ADP + H+ + Shikimate 5-phosphate | cytosol | 2.7.1.71 | WP_042212095.1 | -
3-phosphoshikimate 1-carboxyvinyltransferase | Phosphoenolpyruvate + Shikimate 5-phosphate ⇌ 5-O-(1-Carboxyvinyl)-3-phosphoshikimate + Phosphate | cytosol | 2.5.1.19 | WP_042212321.1 or WP_042215670.1 | -
Chorismate synthase | 5-O-(1-Carboxyvinyl)-3-phosphoshikimate → Chorismate + Phosphate | cytosol | 4.2.3.5 | WP_042212094.1 | -
Anthranilate synthase | Chorismate + L-Glutamine → Anthranilate + L-Glutamate + H+ + Pyruvate | cytosol | 4.1.3.27 | WP_042212200.1 or WP_042212401.1 | -
Anthranilate phosphoribosyltransferase | Anthranilate + 5-Phospho-alpha-D-ribose 1-diphosphate → Diphosphate + N-(5-Phospho-D-ribosyl)anthranilate | cytosol | 2.4.2.18 | WP_042211920.1 | -
Phosphoribosylanthranilate isomerase (irreversible) | N-(5-Phospho-D-ribosyl)anthranilate → 1-(2-Carboxyphenylamino)-1-deoxy-D-ribulose 5-phosphate | cytosol | 5.3.1.24 | WP_042214418.1 | -
Indole-3-glycerol-phosphate synthase | 1-(2-Carboxyphenylamino)-1-deoxy-D-ribulose 5-phosphate + H+ → C'-(3-Indolyl)-glycerol 3-phosphate + CO2 + H2O | cytosol | 4.1.1.48 | WP_042212398.1 | -
Tryptophan synthase (indoleglycerol phosphate) | C'-(3-Indolyl)-glycerol 3-phosphate + L-Serine → Glyceraldehyde 3-phosphate + H2O + L-Tryptophan | cytosol | 4.2.1.20 | WP_042212394.1 and WP_042212396.1 | -
Tryptophan synthase (indoleglycerol phosphate) | C'-(3-Indolyl)-glycerol 3-phosphate → Glyceraldehyde 3-phosphate + Indole | cytosol | 4.2.1.20 | WP_042212394.1 and WP_042212396.1 | -
Tryptophan synthase (indole) | Indole + L-Serine → H2O + L-Tryptophan | cytosol | 4.2.1.20 | WP_042212394.1 and WP_042212396.1 | -
Phenylalanine transaminase | 2-Oxoglutarate + L-Phenylalanine ⇌ L-Glutamate + Phenylpyruvate | cytosol | 2.6.1.9 | WP_042213207.1 or WP_042214776.1 or WP_081953198.1 or WP_081953386.1 | -
Tyrosine transaminase | 2-Oxoglutarate + L-Tyrosine ⇌ 3-(4-Hydroxyphenyl)pyruvate + L-Glutamate | cytosol | 2.6.1.1, 2.6.1.5, 2.6.1.57 | WP_042213207.1 or WP_081953198.1 or WP_081953386.1 | -
Chorismate mutase | Chorismate → Prephenate | cytosol | 5.4.99.5 | WP_042212324.1 | -
Prephenate dehydrogenase | NAD+ + Prephenate → 3-(4-Hydroxyphenyl)pyruvate + CO2 + NADH | cytosol | 1.3.1.12 | WP_042212321.1 | -
Prephenate dehydratase | H+ + Prephenate → CO2 + H2O + Phenylpyruvate | cytosol | 4.2.1.91 | WP_042215462.1 | -